Organism: Rattus norvegicus (translated from human by orthology)
Evidence: text mining, prediction, high-throughput screens or automatic expansion of pathway diagrams; not curated as such by hand

Text-mined or predicted regulation:
Transcription factors without a cited paper, each regulates transcription of [this gene product]: A0A8I5ZMQ8, E2f4, Egr1, Esr1, Fos, Foxa1, Gata2, Gata3, Hnf4a, Mitf, Tfap2c, Tp53 [PAZAR, DoRothEA confidence D]; A6HL66 [ReMap, DoRothEA confidence D]

Target: Cldn23
Identifier: A6IVM1